7-cyano-7-deazaguanine biosynthesis in Acinetobacter gyllenbergii CIP 110306 = MTCC 11365

Class: Purine metabolism. Proteins placed by automatic annotation (unreviewed entries).

Member: 6-carboxytetrahydropterin synthase (EC 4.1.2.50). Genes: F957_01838 (A0A829HHM3)
  7,8-dihydroneopterin 3'-triphosphate + H2O = 6-carboxy-5,6,7,8-tetrahydropterin + triphosphate + acetaldehyde + 2 H(+) [RHEA:27966]
Member: 7-carboxy-7-deazaguanine synthase (EC 4.3.99.3). Genes: queE (F957_01589, A0A829HGZ2)
  6-carboxy-5,6,7,8-tetrahydropterin + H(+) = 7-carboxy-7-carbaguanine + NH4(+) [RHEA:27974]
Member: 7-cyano-7-deazaguanine synthase (EC 6.3.4.20). Genes: queC (F957_01588, A0A829HKI7)
  7-carboxy-7-carbaguanine + NH4(+) + 2 ATP = 7-cyano-7-carbaguanine + 2 AMP + 2 diphosphate + 2 H(+) [RHEA:27982]
